Carbohydrate-active enzymes of one genome, by CAZy family (locus or protein name [GenBank protein]).
Glycoside Hydrolases (GH) in 25 proteins; GlycosylTransferases (GT) in 18 proteins; Polysaccharide Lyases (PL) in 1 proteins; Carbohydrate Esterases (CE) in 2 proteins; Carbohydrate-Binding Modules (CBM) in 3 proteins

GH1
  MN187_02210 [UNM89928.1]
  MN187_05635 (BglA) [UNM88777.1]
  MN187_06975 [UNM89034.1]
  MN187_08420 [UNM89298.1]
GH4
  MN187_07970 [UNM89219.1]
GH13
  MN187_07615 (TreC) [UNM89154.1]
GH23
  MN187_07365 [UNM89110.1]
GH25
  MN187_02455 [UNM89973.1]
GH32
  MN187_01695 [UNM89830.1]
  MN187_03700 [UNM90200.1]
  MN187_01675 [UNM89828.1]
GH38
  MN187_07455 [UNM89125.1]
GH65
  MN187_08020 [UNM89229.1]
GH73
  MN187_02575 [UNM89996.1]
  MN187_06215 [UNM88887.1]
  MN187_10235 [UNM90543.1]
  MN187_02250 [UNM89936.1]
  MN187_09935 [UNM90598.1]
GH73+CBM50+CBM50+CBM50+CBM50+CBM50+CBM50
  MN187_00250 [UNM89586.1]
GH84
  MN187_07440 [UNM89122.1]
GH88
  MN187_09110 [UNM89429.1]
GH92
  MN187_07435 [UNM89121.1]
GH125
  MN187_07450 [UNM89124.1]
GH170
  MN187_07880 [UNM89204.1]
GT2
  MN187_08950 [UNM89397.1]
  MN187_02430 (fragment) [UNM89968.1]
  MN187_02435 (fragment) [UNM89969.1]
  MN187_02525 [UNM89987.1]
GT4
  MN187_02385 [UNM89961.1]
  MN187_07055 [UNM89050.1]
  MN187_02425 [UNM89967.1]
  MN187_07050 [UNM89049.1]
GT26
  MN187_02370 [UNM89958.1]
GT28
  MN187_02145 (MurG) [UNM90475.1]
GT51
  MN187_00685 [UNM89643.1]
  MN187_01060 [UNM89713.1]
  MN187_03030 [UNM90080.1]
  MN187_05415 [UNM90502.1]
GT119
  MN187_05995 [UNM88845.1]
  MN187_06700 [UNM88982.1]
  MN187_02835 [UNM90042.1]
  MN187_05580 [UNM88766.1]
PL12
  MN187_09080 [UNM89423.1]
CE4
  MN187_04195 [UNM90293.1]
CE9
  MN187_07165 (NagA) [UNM89071.1]
CBM32+GH85
  MN187_05605 [UNM88771.1]
CBM50
  MN187_06990 [UNM89037.1]

Together, these records describe Vagococcus sp. CY52-2.